Organism: Nicotiana tabacum. Proteins placed by automatic annotation (unreviewed entries).

Member: 24-methylenesterol C-methyltransferase (EC 2.1.1.143). Genes: O24153, O24154, LOC107765415 (A0A1S3XHU4), LOC107800100 (A0A1S4AQF6), LOC107821329 (A0A1S4CPR5)
  24-methylidenelophenol + S-adenosyl-L-methionine = (Z)-24-ethylidenelophenol + S-adenosyl-L-homocysteine + H(+) [RHEA:21044]
Other members. Genes: O82434, O82720, LOC107772103 (A0A1S3Y4I3), LOC107813488 (A0A1S4BZM3), LOC107821929 (A0A1S4CRJ0), LOC107825894 (A0A1S4D4M9)

Pathway: sterol biosynthesis (steroid biosynthesis) in Nicotiana tabacum.
